Organism: Escherichia coli APEC O1. Proteins placed by automatic annotation (unreviewed entries).

Member: D-alanine--D-alanine ligase (EC 6.3.2.4). Genes: ddlA (APECO1_1627, A0A0H2YW76), ddlB (APECO1_1894, A0A0H2YWI3)
  2 D-alanine + ATP = D-alanyl-D-alanine + ADP + phosphate + H(+) [RHEA:11224]
Member: UDP-N-acetylmuramate dehydrogenase (EC 1.3.1.98). Genes: murB (APECO1_2495, A0A0H2Z4L2)
  UDP-N-acetyl-alpha-D-muramate + NADP(+) = UDP-N-acetyl-3-O-(1-carboxyvinyl)-alpha-D-glucosamine + NADPH + H(+) [RHEA:12248]
Member: glutamate racemase (EC 5.1.1.3). Genes: murI (APECO1_2496, A0A0H2Z5A6)
  L-glutamate = D-glutamate [RHEA:12813]
Member: UDP-N-acetylmuramoyl-L-alanine--D-glutamate ligase (EC 6.3.2.9). Genes: murD (APECO1_1898, A0A0H2YVY0)
  UDP-N-acetyl-alpha-D-muramoyl-L-alanine + D-glutamate + ATP = UDP-N-acetyl-alpha-D-muramoyl-L-alanyl-D-glutamate + ADP + phosphate + H(+) [RHEA:16429]
Member: UDP-N-acetylmuramoyl-L-alanyl-D-glutamate--2,6-diaminopimelate ligase (EC 6.3.2.13). Genes: murE (APECO1_1901, A0A0H2YVH9)
  UDP-N-acetyl-alpha-D-muramoyl-L-alanyl-D-glutamate + meso-2,6-diaminopimelate + ATP = UDP-N-acetyl-alpha-D-muramoyl-L-alanyl-gamma-D-glutamyl-meso-2,6-diaminopimelate + ADP + phosphate + H(+) [RHEA:23676]
Member: peptidoglycan glycosyltransferase (EC 2.4.99.28). Genes: ftsW (APECO1_1897, A0A0H2YVF7), mrcB (APECO1_1836, A0A0H2YW38), mrdB (APECO1_1421, A0A0H2YWQ3), pbpC (APECO1_4005, A0A0H2Z1E6), mrcA (APECO1_3068, A0A0H2Z3V7)
  [GlcNAc-(1->4)-Mur2Ac(oyl-L-Ala-gamma-D-Glu-L-Lys-D-Ala-D-Ala)](n)-di-trans,octa-cis-undecaprenyl diphosphate + beta-D-GlcNAc-(1->4)-Mur2Ac(oyl-L-Ala-gamma-D-Glu-L-Lys-D-Ala-D-Ala)-di-trans,octa-cis-undecaprenyl diphosphate = [GlcNAc-(1->4)-Mur2Ac(oyl-L-Ala-gamma-D-Glu-L-Lys-D-Ala-D-Ala)](n+1)-di-trans,octa-cis-undecaprenyl diphosphate + di-trans,octa-cis-undecaprenyl diphosphate + H(+) [RHEA:23708]
Member: UDP-N-acetylmuramoyl-tripeptide--D-alanyl-D-alanine ligase (EC 6.3.2.10). Genes: murF (APECO1_1900, A0A0H2YVL3)
  D-alanyl-D-alanine + UDP-N-acetyl-alpha-D-muramoyl-L-alanyl-gamma-D-glutamyl-meso-2,6-diaminopimelate + ATP = UDP-N-acetyl-alpha-D-muramoyl-L-alanyl-gamma-D-glutamyl-meso-2,6-diaminopimeloyl-D-alanyl-D-alanine + ADP + phosphate + H(+) [RHEA:28374]
Other members. Genes: yafK (APECO1_1743, A0A0H2YWD3), ftsI (APECO1_1902, A0A0H2YWH7), dacA (APECO1_1423, A0A0H2YWK4), pbpA (APECO1_1420, A0A0H2YWU2), dacC (APECO1_1254, A0A0H2YX52), ybiS (APECO1_1273, A0A0H2YX74), ycbB (APECO1_37, A0A0H2YXD2), mviN (APECO1_151, A0A0H2YXL5), ycfS (APECO1_194, A0A0H2YXR2), ynhG (APECO1_755, A0A0H2YZB4), erfK (APECO1_6023, A0A0H2Z051), dacD (APECO1_1108, A0A0H2Z099)

Pathway: peptidoglycan biosynthesis (cell wall biogenesis) in Escherichia coli APEC O1.
